Cobalamine/B12 biosynthesis in Ralstonia pseudosolanacearum GMI1000

Genome GCF_000009125.1 (Betaproteobacteria); 19 of 24 orthologous groups present.

- CysG, Uroporphyrinogen-III C-methyltransferase (COG0007; EC 2.1.1.107): RS_RS12145 (WP_011002340.1, 269 aa)
  uroporphyrinogen III + 2 S-adenosyl-L-methionine = precorrin-2 + 2 S-adenosyl-L-homocysteine + H(+)
- CobF, Precorrin-2 methylase (COG2243; EC 2.1.1.130): RS_RS20090 (WP_011003919.1, 243 aa)
  precorrin-2 + S-adenosyl-L-methionine = precorrin-3A + S-adenosyl-L-homocysteine + H(+)
- CobJ, Precorrin-3B methylase (COG1010; EC 2.1.1.131): RS_RS20075 (WP_011003916.1, 519 aa)
  precorrin-3B + S-adenosyl-L-methionine = precorrin-4 + S-adenosyl-L-homocysteine + 3 H(+)
- CobM, Precorrin-4 methylase (COG2875; EC 2.1.1.133;EC 2.1.1.271): RS_RS20085 (WP_011003918.1, 271 aa)
  precorrin-4 + S-adenosyl-L-methionine = precorrin-5 + S-adenosyl-L-homocysteine; Co-precorrin-4 + S-adenosyl-L-methionine = Co-precorrin-5A + S-adenosyl-L-homocysteine + H(+)
- CobK, Precorrin-6x reductase (COG2099; EC 1.3.1.54): RS_RS20075 (WP_011003916.1, 519 aa)
  precorrin-6B + NADP(+) = precorrin-6A + NADPH + 2 H(+)
- CobL, Precorrin-6B methylase 1 (COG2241; EC 2.1.1.132): RS_RS20105 (WP_011003922.1, 235 aa)
  precorrin-6B + 2 S-adenosyl-L-methionine = precorrin-8X + 2 S-adenosyl-L-homocysteine + CO2 + 3 H(+)
- CobH, Precorrin-8X methylmutase CbiC/CobH (COG2082; EC 5.4.99.61): RS_RS20100 (WP_011003921.1, 534 aa)
  precorrin-8X + 3 H(+) = hydrogenobyrinate
- CobB, Cobyrinic acid a,c-diamide synthase (COG1797; EC 6.3.5.9;EC6.3.5.11): RS_RS20060 (WP_011003913.1, 438 aa)
  hydrogenobyrinate + 2 L-glutamine + 2 ATP + 2 H2O = hydrogenobyrinate a,c-diamide + 2 L-glutamate + 2 ADP + 2 phosphate + 2 H(+); cob(II)yrinate + 2 L-glutamine + 2 ATP + 2 H2O = cob(II)yrinate a,c diamide + 2 L-glutamate + 2 ADP + 2 phosphate + 2 H(+)
- CobN, Cobalamin biosynthesis protein CobN, Mg-chelatase (COG1429; EC 6.6.1.2): RS_RS20115 (WP_011003924.1, 1379 aa)
  hydrogenobyrinate a,c-diamide + Co(2+) + ATP + H2O = cob(II)yrinate a,c diamide + ADP + phosphate + 5 H(+)
- BtuR, ATP:corrinoid adenosyltransferase (COG2109; EC 2.5.1.17): RS_RS20065 (WP_011003914.1, 200 aa)
  (1) 2 cob(II)alamin + reduced [electron-transfer flavoprotein] + 2 ATP = 2 adenosylcob(III)alamin + 2 triphosphate + oxidized [electron-transfer flavoprotein] + 3 H(+). (2) 2 cob(II)yrinate a,c diamide + reduced [electron-transfer flavoprotein] + 2 ATP = 2 adenosylcob(III)yrinate a,c-diamide + 2 triphosphate + oxidized [electron-transfer flavoprotein] + 3 H(+)
- PduO, Cob(II)alamin adenosyltransferase (COG2096; EC 2.5.1.17): RS_RS13335 (WP_011002573.1, 185 aa)
  (1) 2 cob(II)alamin + reduced [electron-transfer flavoprotein] + 2 ATP = 2 adenosylcob(III)alamin + 2 triphosphate + oxidized [electron-transfer flavoprotein] + 3 H(+). (2) 2 cob(II)yrinate a,c diamide + reduced [electron-transfer flavoprotein] + 2 ATP = 2 adenosylcob(III)yrinate a,c-diamide + 2 triphosphate + oxidized [electron-transfer flavoprotein] + 3 H(+)
- CobQ, Cobyric acid synthase (COG1492; EC 6.3.5.10): RS_RS12000 (WP_011002313.1, 495 aa)
  adenosylcob(III)yrinate a,c-diamide + 4 L-glutamine + 4 ATP + 4 H2O = adenosylcob(III)yrate + 4 L-glutamate + 4 ADP + 4 phosphate + 4 H(+)
- CbiB, Cobalamin biosynthesis protein CobD/CbiB (COG1270; EC 6.3.1.10): RS_RS04665 (WP_028852819.1, 313 aa), RS_RS12010 (WP_011002315.1, 331 aa)
  (1) (R)-1-aminopropan-2-yl phosphate + adenosylcob(III)yrate + ATP = adenosylcob(III)inamide phosphate + ADP + phosphate + H(+). (2) (R)-1-aminopropan-2-ol + adenosylcob(III)yrate + ATP = adenosylcob(III)inamide + ADP + phosphate + H(+)
- CobU, Adenosyl cobinamide kinase/adenosyl cobinamide phosphate guanylyltransferase (COG2087; EC 2.7.7.62;EC 2.7.1.156): RS_RS12005 (WP_011002314.1, 193 aa)
  adenosylcob(III)inamide phosphate + GTP + H(+) = adenosylcob(III)inamide-GDP + diphosphate; (1) adenosylcob(III)inamide + GTP = adenosylcob(III)inamide phosphate + GDP + H(+). (2) adenosylcob(III)inamide + ATP = adenosylcob(III)inamide phosphate + ADP + H(+)
- CobS, Cobalamin synthase CobS (adenosylcobinamide-GDP ribazoletransferase) (COG0368; EC 2.7.8.26): RS_RS12030 (WP_011002319.1, 258 aa)
  (1) alpha-ribazole + adenosylcob(III)inamide-GDP = adenosylcob(III)alamin + GMP + H(+). (2) alpha-ribazole 5'-phosphate + adenosylcob(III)inamide-GDP = adenosylcob(III)alamin 5'-phosphate + GMP + H(+)
- SirB, Sirohydrochlorin ferrochelatase (COG2138; EC 4.99.1.3): RS_RS12135 (WP_011002338.1, 123 aa), RS_RS20100 (WP_011003921.1, 534 aa)
  (1) Co-sirohydrochlorin + 2 H(+) = sirohydrochlorin + Co(2+). (2) Co-precorrin-2 + 3 H(+) = precorrin-2 + Co(2+)
- CbiG, Cobalt-precorrin 5A hydrolase (COG2073; EC 3.7.1.12): RS_RS20080 (WP_011003917.1, 254 aa)
  Co-precorrin-5A + H2O = Co-precorrin-5B + acetaldehyde + H(+)
- CbiD, Cobalt-precorrin-5B methyltransferase (COG1903; EC 2.1.1.195): RS_RS20095 (WP_011003920.1, 383 aa)
  Co-precorrin-5B + S-adenosyl-L-methionine = Co-precorrin-6A + S-adenosyl-L-homocysteine
- CobT, NaMN:DMB phosphoribosyltransferase (COG2038; EC 2.4.2.21): RS_RS12035 (WP_011002320.1, 354 aa)
  5,6-dimethylbenzimidazole + nicotinate beta-D-ribonucleotide = alpha-ribazole 5'-phosphate + nicotinate + H(+)
Not found in this genome: CobL (COG2242), CobT2 (COG4547), CobY (COG2266), CbiK (COG4822), CbiZ (COG1865)
